EMBL GEMs Parapedobacter composti DSM 22900: Tyrosine, Tryptophan, and Phenylalanine Metabolism
Organism: Parapedobacter composti DSM 22900
20 reactions and 22 genes.
The model file names no subsystems; reactions are grouped by the subsystem or pathway that their identifiers have in BiGG, VMH, KEGG or MetaCyc, so a group may be only a fragment of its pathway.

reaction | equation | compartment | EC | gene rule | PMID
3-deoxy-D-arabino-heptulosonate 7-phosphate synthetase | D-Erythrose 4-phosphate + H2O + Phosphoenolpyruvate => 2-Dehydro-3-deoxy-D-arabino-heptonate 7-phosphate + Phosphate | cytosol | 2.5.1.54 | WP_090973150.1 | -
3-dehydroquinate synthase | 2-Dehydro-3-deoxy-D-arabino-heptonate 7-phosphate => 3-Dehydroquinate + Phosphate | cytosol | 4.2.3.4 | WP_090972818.1 | -
3-dehydroquinate dehydratase, irreversible | 3-Dehydroquinate => 3-Dehydroshikimate + H2O | cytosol | 4.2.1.10 | WP_090973998.1 | -
Shikimate dehydrogenase | 3-Dehydroshikimate + H+ + NADPH <=> NADP+ + Shikimate | cytosol | 1.1.1.282 | WP_090972215.1 | -
Shikimate kinase | ATP + Shikimate => ADP + H+ + Shikimate 5-phosphate | cytosol | 2.7.1.71 | WP_090974118.1 | -
3-phosphoshikimate 1-carboxyvinyltransferase | Phosphoenolpyruvate + Shikimate 5-phosphate <=> 5-O-(1-Carboxyvinyl)-3-phosphoshikimate + Phosphate | cytosol | 2.5.1.19 | WP_090973149.1 | -
Chorismate synthase | 5-O-(1-Carboxyvinyl)-3-phosphoshikimate => Chorismate + Phosphate | cytosol | 4.2.3.5 | WP_090973148.1 | -
Anthranilate synthase | Chorismate + L-Glutamine => Anthranilate + L-Glutamate + H+ + Pyruvate | cytosol | 4.1.3.27 | WP_090973781.1 or WP_090974842.1 or (WP_090973780.1 and WP_090973781.1) | -
Anthranilate phosphoribosyltransferase | Anthranilate + 5-Phospho-alpha-D-ribose 1-diphosphate => Diphosphate + N-(5-Phospho-D-ribosyl)anthranilate | cytosol | 2.4.2.18 | WP_090973781.1 or WP_090974842.1 | -
Phosphoribosylanthranilate isomerase (irreversible) | N-(5-Phospho-D-ribosyl)anthranilate => 1-(2-Carboxyphenylamino)-1-deoxy-D-ribulose 5-phosphate | cytosol | 5.3.1.24 | WP_090970353.1 or WP_090974876.1 | -
Indole-3-glycerol-phosphate synthase | 1-(2-Carboxyphenylamino)-1-deoxy-D-ribulose 5-phosphate + H+ => C'-(3-Indolyl)-glycerol 3-phosphate + CO2 + H2O | cytosol | 4.1.1.48 | WP_090973779.1 or WP_090974876.1 | -
Tryptophan synthase (indoleglycerol phosphate) | C'-(3-Indolyl)-glycerol 3-phosphate + L-Serine => Glyceraldehyde 3-phosphate + H2O + L-Tryptophan | cytosol | 4.2.1.20 | WP_090974844.1 or (WP_090974843.1 and WP_090974844.1) | -
Tryptophan synthase (indoleglycerol phosphate) | C'-(3-Indolyl)-glycerol 3-phosphate => Glyceraldehyde 3-phosphate + Indole | cytosol | 4.2.1.20 | WP_090974844.1 | -
Tryptophan synthase (indole) | Indole + L-Serine => H2O + L-Tryptophan | cytosol | 4.2.1.20 | WP_090974843.1 | -
Phenylalanine transaminase | 2-Oxoglutarate + L-Phenylalanine <=> L-Glutamate + Phenylpyruvate | cytosol | 2.6.1.9 | WP_090970198.1 or WP_090973870.1 or WP_090974469.1 or WP_090974544.1 or WP_090974923.1 | -
Tyrosine transaminase | 2-Oxoglutarate + L-Tyrosine <=> 3-(4-Hydroxyphenyl)pyruvate + L-Glutamate | cytosol | 2.6.1.1, 2.6.1.5, 2.6.1.57 | WP_090973870.1 or WP_090974469.1 or WP_090974544.1 or WP_090974923.1 | -
Chorismate mutase | Chorismate => Prephenate | cytosol | 5.4.99.5 | WP_090973150.1 or WP_090973151.1 | -
Prephenate dehydrogenase | NAD+ + Prephenate => 3-(4-Hydroxyphenyl)pyruvate + CO2 + NADH | cytosol | 1.3.1.12 | WP_090974468.1 | -
Prephenate dehydratase | H+ + Prephenate => CO2 + H2O + Phenylpyruvate | cytosol | 4.2.1.91 | WP_090973151.1 | -
Indole 3 pyruvate decarboxylase | H+ + Indolepyruvate <=> CO2 + Indole 3 acetaldehyde | cytosol | 4.1.1.74 | - | -